L-leucine biosynthesis in Streptomyces marincola

Class: Amino-acid biosynthesis. Proteins placed by automatic annotation (unreviewed entries).

Sub-pathway: L-leucine from 3-methyl-2-oxobutanoate
Step 1 of 4: 2-isopropylmalate synthase (EC 2.3.3.13). Genes: leuA (CAG99_20360, A0A1W7D1B5)
  3-methyl-2-oxobutanoate + acetyl-CoA + H2O = (2S)-2-isopropylmalate + CoA + H(+) [RHEA:21524]
Step 2 of 4: 3-isopropylmalate dehydratase (EC 4.2.1.33). Genes: leuD (CAG99_04975, A0A1W7CU75), leuC (CAG99_04980, A0A1W7CU96)
  (2R,3S)-3-isopropylmalate = (2S)-2-isopropylmalate [RHEA:32287]
Step 3 of 4: 3-isopropylmalate dehydrogenase (EC 1.1.1.85). Genes: leuB (CAG99_05085, A0A1W7CU86)
  (2R,3S)-3-isopropylmalate + NAD(+) = 4-methyl-2-oxopentanoate + CO2 + NADH [RHEA:32271]
Step 4 of 4: branched-chain-amino-acid transaminase (EC 2.6.1.42). Genes: CAG99_05080 (A0A1W7CU32)
  L-isoleucine + 2-oxoglutarate = (S)-3-methyl-2-oxopentanoate + L-glutamate [RHEA:24801]
  L-valine + 2-oxoglutarate = 3-methyl-2-oxobutanoate + L-glutamate [RHEA:24813]
  L-leucine + 2-oxoglutarate = 4-methyl-2-oxopentanoate + L-glutamate [RHEA:18321]
